Organism: Pelecanoides urinatrix. Proteins placed by automatic annotation (unreviewed entries).

Sub-pathway: AMP from 3',5'-cyclic AMP
Step 1 of 1: 3',5'-cyclic-AMP phosphodiesterase (EC 3.1.4.53). Genes: Pde4b (PELURI_R09450, A0A7L3BSK9), Pde4c (PELURI_R12382, A0A7L3BT89)
  3',5'-cyclic AMP + H2O = AMP + H(+) [RHEA:25277]

Pathway: 3',5'-cyclic AMP degradation (purine metabolism) in Pelecanoides urinatrix.
